Pathway: Cationic antimicrobial peptide (CAMP) resistance - Bartonella elizabethae
KEGG pathway bez01503
Organism: Bartonella elizabethae (Prokaryotes > Bacteria > Alphaproteobacteria > Bartonella)
Genes are placed on KEGG's reference pathway by orthology. The organism may not use every step.
Class: Human Diseases > Drug resistance: antimicrobial

Interactions and regulation (reference wiring, genes placed by orthology)
- lpxA activates KDO2-lipid A.

Genes
- amiC (NCTC12898_00746): N-acetylmuramoyl-L-alanine amidase AmiC precursor [K01448; EC 3.5.1.28]
- mucD_2 (NCTC12898_01002): Probable periplasmic serine endoprotease DegP-like precursor [K04771; EC 3.4.21.107]
- mucD_1 (NCTC12898_00377): Probable periplasmic serine endoprotease DegP-like precursor [K04771; EC 3.4.21.107]
- bepC (NCTC12898_00973): Outer membrane efflux protein BepC precursor [K12340]
- lpxA (NCTC12898_00801): Acyl-[acyl-carrier-protein]--UDP-N-acetylglucosamine O-acyltransferase [K00677; EC 2.3.1.129]
